UMP biosynthesis via salvage pathway in Mycoplasma miroungirhinis

Class: Pyrimidine metabolism. Proteins placed by automatic annotation (unreviewed entries).

Sub-pathway: UMP from uracil
Step 1 of 1: uracil phosphoribosyltransferase (EC 2.4.2.9). Genes: upp (HLA92_01270, A0A6M4JCI6)
  UMP + diphosphate = 5-phospho-alpha-D-ribose 1-diphosphate + uracil [RHEA:13017]
